Organism: Triticum dicoccoides
Source: MapMan bin assignment (PLAZA 5.0)

Genes assigned to this bin (139):
- LOC119267491 (flavonoid O-methyltransferase-like protein Os11g0303600)
- LOC119269783 (jasmonate O-methyltransferase-like)
- LOC119270185 (histone-lysine N-methyltransferase, H3 lysine-9 specific SUVH4-like)
- LOC119271008 (flavonoid O-methyltransferase-like protein Os11g0303600)
- LOC119272564 (salicylate carboxymethyltransferase-like)
- LOC119273553 (flavonoid O-methyltransferase-like protein Os11g0303600)
- LOC119276629 (salicylate carboxymethyltransferase-like)
- LOC119278015 (probable inactive methyltransferase Os04g0175900)
- LOC119278253 (histone-lysine N-methyltransferase, H3 lysine-9 specific SUVH4-like)
- LOC119278457 (inactive anthranilate O-methyltransferase 1-like)
- LOC119278476 (inactive anthranilate O-methyltransferase 1-like)
- LOC119280041 (salicylate/benzoate carboxyl methyltransferase-like)
- LOC119280671 (flavonoid O-methyltransferase-like protein Os11g0303600)
- LOC119280848 (tricetin 3',4',5'-O-trimethyltransferase-like)
- LOC119281052 (flavonoid O-methyltransferase-like protein Os11g0303600)
- LOC119282211 (jasmonate O-methyltransferase-like)
- LOC119282216 (jasmonate O-methyltransferase-like)
- LOC119282249 (jasmonate O-methyltransferase-like)
- LOC119286679 (flavonoid O-methyltransferase-like protein Os11g0303600)
- LOC119286988 (acetylserotonin O-methyltransferase 1-like)
- LOC119287006 (5-pentadecatrienyl resorcinol O-methyltransferase-like)
- LOC119287056 (acetylserotonin O-methyltransferase 1-like)
- LOC119287073 (O-methyltransferase ZRP4-like)
- LOC119287835 (probable O-methyltransferase 2)
- LOC119288224 (acetylserotonin O-methyltransferase 1-like)
- LOC119291609 (flavonoid O-methyltransferase-like protein Os11g0303600)
- LOC119295071 (flavonoid O-methyltransferase-like protein Os11g0303600)
- LOC119295072 (probable O-methyltransferase 2)
- LOC119299955 (salicylate/benzoate carboxyl methyltransferase-like)
- LOC119303236 (protein arginine N-methyltransferase 2-like)
- LOC119305126 (tricetin 3',4',5'-O-trimethyltransferase-like)
- LOC119305127 (tricetin 3',4',5'-O-trimethyltransferase-like)
- LOC119306746 (tricetin 3',4',5'-O-trimethyltransferase-like)
- LOC119308903 (uncharacterized LOC119308903)
- LOC119309738 (acetylserotonin O-methyltransferase 1-like)
- LOC119311910 (protein arginine N-methyltransferase 2-like)
- LOC119318518 (flavonoid O-methyltransferase-like protein Os11g0303600)
- LOC119319256 (acetylserotonin O-methyltransferase 1-like)
- LOC119324493 (flavonoid O-methyltransferase-like protein Os11g0303600)
- LOC119324500 (acetylserotonin O-methyltransferase 1-like)
- LOC119324562 (acetylserotonin O-methyltransferase 1-like)
- LOC119325982 (flavonoid O-methyltransferase-like protein Os11g0303600)
- LOC119328311 (anthranilate O-methyltransferase 2-like)
- LOC119331560 (probable O-methyltransferase 2)
- LOC119332778 (probable O-methyltransferase 2)
- LOC119333685 (anthranilate O-methyltransferase 3-like)
- LOC119334463 (flavonoid O-methyltransferase-like protein Os11g0303600)
- LOC119335404 (anthranilate O-methyltransferase 3-like)
- LOC119341203 (probable O-methyltransferase 2)
- LOC119341978 (jasmonate O-methyltransferase-like)
- LOC119342138 (anthranilate O-methyltransferase 2-like)
- LOC119348991 (O-methyltransferase ZRP4-like)
- LOC119348993 (acetylserotonin O-methyltransferase 1-like)
- LOC119349002 (5-pentadecatrienyl resorcinol O-methyltransferase-like)
- LOC119349003 (acetylserotonin O-methyltransferase 1-like)
- LOC119349902 (acetylserotonin O-methyltransferase 1-like)
- LOC119351931 (flavonoid O-methyltransferase-like protein Os11g0303600)
- LOC119352369 (acetylserotonin O-methyltransferase 3-like)
- LOC119358656 (acetylserotonin O-methyltransferase 1-like)
- LOC119362302 (acetylserotonin O-methyltransferase 1-like)
- LOC119365087 (histone-lysine N-methyltransferase, H3 lysine-9 specific SUVH5-like)
- LOC119366861 (acetylserotonin O-methyltransferase 1-like)
- LOC119368264 (flavonoid O-methyltransferase-like protein Os11g0303600)
- TRIDC1AG013770
- TRIDC1AG049740
- TRIDC1AG049760
- TRIDC1AG049800
- TRIDC1AG052880
- TRIDC1AG059380
- TRIDC1BG002990
- TRIDC1BG003070
- TRIDC1BG020560
- TRIDC1BG056430
- TRIDC1BG056460
- TRIDC1BG056470
- TRIDC1BG068560
- TRIDC1BG074800
- TRIDC1BG074810
- TRIDC1BG074820
- TRIDC2AG056410
- TRIDC2AG063310
- TRIDC2BG002750
- TRIDC2BG003250
- TRIDC2BG003310
- TRIDC2BG006340
- TRIDC2BG006370
- TRIDC2BG006380
- TRIDC2BG022340
- TRIDC2BG067050
- TRIDC2BG071940
- TRIDC2BG085040
- TRIDC2BG088510
- TRIDC3AG043140
- TRIDC3AG058480
- TRIDC3AG058490
- TRIDC3AG058580
- TRIDC3AG064670
- TRIDC3AG066330
- TRIDC3AG066350
- TRIDC3AG067010
- TRIDC3BG007330
- TRIDC3BG049080
- TRIDC3BG062190
- TRIDC3BG062200
- TRIDC3BG065490
- TRIDC3BG073080
- TRIDC3BG074970
- TRIDC3BG075000
- TRIDC3BG075940
- TRIDC3BG085220
- TRIDC3BG085230
- TRIDC4AG051820
- TRIDC4AG059340
- TRIDC4AG064260
- TRIDC4BG047020
- TRIDC4BG058990
- TRIDC4BG059010
- TRIDC4BG059680
- TRIDC5AG030470
- TRIDC5AG030550
- TRIDC5AG030900
- TRIDC5AG074070
- TRIDC5AG074740
- TRIDC5BG032610
- TRIDC6AG057930
- TRIDC6BG020940
- TRIDC6BG033260
- TRIDC6BG060630
- TRIDC7AG009590
- TRIDC7AG015060
- TRIDC7AG028530
- TRIDC7AG028540
- TRIDC7AG028700
- TRIDC7AG037540
- TRIDC7BG015160
- TRIDC7BG019580
- TRIDC7BG019980
- TRIDC7BG045780
- TRIDC7BG071580

MapMan bin: Enzyme classification > EC_2 transferases > EC_2.1 transferase transferring one-carbon group
Identifier: 50.2.1
Parent bin: Enzyme classification > EC_2 transferases
